Organism: Phyllostachys edulis
Source: MapMan bin assignment (PLAZA 5.0)

Genes assigned to this bin (1):
- PH02Gene29365

MapMan bin: DNA damage response > interstrand crosslink (ICL) repair > repair factor (SNM)
Identifier: 14.8.1
Parent bin: DNA damage response > interstrand crosslink (ICL) repair
